Pathway: D-Amino acid metabolism - Helicobacter pylori 26695
KEGG pathway hpy00470
Organism: Helicobacter pylori 26695 (Prokaryotes > Bacteria > Campylobacterota > Helicobacter)
Genes are placed on KEGG's reference pathway by orthology. The organism may not use every step.
Class: Metabolism > Metabolism of other amino acids

[Reactions]
- L-Alanine <=> D-Alanine (R00401, EC 5.1.1.1). Catalysed by alanine racemase: HP_0941.
- D-Alanine => D-Alanyl-D-alanine. ATP + 2 D-Alanine <=> ADP + Orthophosphate + D-Alanyl-D-alanine (R01150, EC 6.3.2.4). Catalysed by D-alanine-D-alanine ligase: HP_0738.
- D-Glutamate => UDP-N-acetylmuramoyl-L-alanyl-D-glutamate. ATP + UDP-N-acetylmuramoyl-L-alanine + D-Glutamate <=> ADP + Orthophosphate + UDP-N-acetylmuramoyl-L-alanyl-D-glutamate (R02783, EC 6.3.2.9). Catalysed by UDP-N-acetylmuramoylalanine--D-glutamate ligase: HP_0494.
- L-Glutamate <=> D-Glutamate (R00260, EC 5.1.1.3). Catalysed by glutamate racemase: HP_0549.
- D-Phenylalanine => Phenylpyruvate. D-Phenylalanine + H2O + Quinone <=> Phenylpyruvate + Ammonia + Hydroquinone (R01374, EC 1.4.5.1). Catalysed by D-amino-acid dehydrogenase: HP_0943.
- LL-2,6-Diaminoheptanedioate <=> meso-2,6-Diaminoheptanedioate (R02735, EC 5.1.1.7). Catalysed by diaminopimelate epimerase: HP_0566.
- meso-2,6-Diaminoheptanedioate => L-Lysine. meso-2,6-Diaminoheptanedioate <=> L-Lysine + CO2 (R00451, EC 4.1.1.20). Catalysed by diaminopimelate decarboxylase: HP_0290.
